Pathway: Biotin metabolism - Yersinia similis
KEGG pathway ysi00780
Organism: Yersinia similis (Prokaryotes > Bacteria > Enterobacteria > Yersinia)
Projected from a reference pathway through KEGG orthologs, so not all of it need apply to this organism.
Class: Metabolism > Metabolism of cofactors and vitamins

Biotin (vitamin H or vitamin B7) is the essential cofactor of biotin-dependent carboxylases, such as pyruvate carboxylase and acetyl-CoA carboxylase. Mammals cannot synthesize biotin, while in bacteria, fungi, and plants it is synthesized from pimelate thioester through different pathways. In E. coli and many organisms, pimelate thioester is derived from malonyl-ACP. The pathway starts with the methylation to malonyl-ACP methyl ester, followed by the fatty acid chain elongation cycle to form pimeloyl-ACP methyl ester, which is then demethylated to form pimeloyl-ACP. Pimeloyl-ACP is converted to biotin through the final four steps in the biotin bicyclic ring assembly, which are conserved among biotin-producing organisms. In B. subtilis, biotin is derived from pimeloyl-ACP formed by oxidative cleavage of long-chain acyl-ACPs. Some bacteria synthesize biotin from pimeloyl-CoA derived from pimelate. Biotin is covalently attached to biotin-dependent carboxylase by biotin protein ligase, also known as holocarboxylase synthase in mammals, to form an active holocarboxylase. After degradation of the biotinylated carboxylase into biocytin, it is further degraded by biotinidase to release free biotin, which is recycled in holocarboxylase synthesis. Biotin is catabolized by beta-oxidation of the valeric acid side chain or oxidation of sulfur in the heterocyclic ring.

Pimeloyl-ACP biosynthesis, BioC-BioH pathway, malonyl-ACP => pimeloyl-ACP (module M00572, partly present):
Step 1: Malonyl-[acyl-carrier protein] => Malonyl-[acp] methyl ester. S-Adenosyl-L-methionine + Malonyl-[acyl-carrier protein] <=> S-Adenosyl-L-homocysteine + Malonyl-[acp] methyl ester (R09543, EC 2.1.1.197). Catalysed by malonyl-CoA O-methyltransferase: BF17_14815.
Step 2: Malonyl-[acp] methyl ester => 3-Ketoglutaryl-[acp] methyl ester. Malonyl-[acp] methyl ester + Malonyl-[acyl-carrier protein] <=> 3-Ketoglutaryl-[acp] methyl ester + CO2 + Acyl-carrier protein (R10115, EC 2.3.1.179, 2.3.1.41). Catalysed by 3-oxoacyl-[acyl-carrier-protein] synthase I: BF17_16825, BF17_22590; 3-oxoacyl-[acyl-carrier-protein] synthase II: BF17_21735, BF17_16355.
Step 3: 3-Ketoglutaryl-[acp] methyl ester => 3-Hydroxyglutaryl-[acp] methyl ester. 3-Ketoglutaryl-[acp] methyl ester + NADPH + H+ <=> 3-Hydroxyglutaryl-[acp] methyl ester + NADP+ (R10116, EC 1.1.1.100). Catalysed by 3-oxoacyl-[acyl-carrier protein] reductase: BF17_16830, fabG (BF17_21745).
Step 4: 3-Hydroxyglutaryl-[acp] methyl ester => Enoylglutaryl-[acp] methyl ester. 3-Hydroxyglutaryl-[acp] methyl ester <=> Enoylglutaryl-[acp] methyl ester + H2O (R10117, EC 4.2.1.59). Catalysed by 3-hydroxyacyl-[acyl-carrier-protein] dehydratase: BF17_01440, BF17_16820.
Step 5: Enoylglutaryl-[acp] methyl ester => Glutaryl-[acp] methyl ester. Reaction R10118. No gene is listed for this step.
Step 6: Glutaryl-[acp] methyl ester => 3-Ketopimeloyl-[acp] methyl ester. Glutaryl-[acp] methyl ester + Malonyl-[acyl-carrier protein] <=> 3-Ketopimeloyl-[acp] methyl ester + CO2 + Acyl-carrier protein (R10119, EC 2.3.1.179, 2.3.1.41). Catalysed by 3-oxoacyl-[acyl-carrier-protein] synthase I: BF17_16825, BF17_22590; 3-oxoacyl-[acyl-carrier-protein] synthase II: BF17_21735, BF17_16355.
Step 7: 3-Ketopimeloyl-[acp] methyl ester => 3-Hydroxypimeloyl-[acp] methyl ester. 3-Ketopimeloyl-[acp] methyl ester + NADPH + H+ <=> 3-Hydroxypimeloyl-[acp] methyl ester + NADP+ (R10120, EC 1.1.1.100). Catalysed by 3-oxoacyl-[acyl-carrier protein] reductase: BF17_16830, fabG.
Step 8: 3-Hydroxypimeloyl-[acp] methyl ester => Enoylpimeloyl-[acp] methyl ester. 3-Hydroxypimeloyl-[acp] methyl ester <=> Enoylpimeloyl-[acp] methyl ester + H2O (R10121, EC 4.2.1.59). Catalysed by 3-hydroxyacyl-[acyl-carrier-protein] dehydratase: BF17_01440, BF17_16820.
Step 9: Enoylpimeloyl-[acp] methyl ester => Pimeloyl-[acyl-carrier protein] methyl ester. Reaction R10122. No gene is listed for this step.
Step 10: Pimeloyl-[acyl-carrier protein] methyl ester => Pimeloyl-[acyl-carrier protein]. Pimeloyl-[acyl-carrier protein] methyl ester + H2O <=> Pimeloyl-[acyl-carrier protein] + Methanol (R09725, EC 3.1.1.85). Catalysed by pimeloyl-[acyl-carrier protein] methyl ester esterase: BF17_06715.

Biotin biosynthesis, pimeloyl-ACP/CoA => biotin (module M00123, partly present):
Step 1: Pimeloyl-[acyl-carrier protein] => 8-Amino-7-oxononanoate. Reaction R10124. No gene is listed for this step.
Step 2: New starting compound: Pimeloyl-CoA => 8-Amino-7-oxononanoate. Reaction R03210. No gene is listed for this step.
Step 3: 8-Amino-7-oxononanoate => 7,8-Diaminononanoate. S-Adenosyl-L-methionine + 8-Amino-7-oxononanoate <=> S-Adenosyl-4-methylthio-2-oxobutanoate + 7,8-Diaminononanoate (R03231, EC 2.6.1.62). Catalysed by adenosylmethionine---8-amino-7-oxononanoate aminotransferase: BF17_14800.
Step 4: 7,8-Diaminononanoate => Dethiobiotin. ATP + 7,8-Diaminononanoate + CO2 <=> ADP + Orthophosphate + Dethiobiotin (R03182, EC 6.3.3.3). Catalysed by dethiobiotin synthetase: BF17_14820, BF17_20015.
Step 5: Dethiobiotin => Biotin. Dethiobiotin + Sulfur donor + 2 S-Adenosyl-L-methionine + 2 e- + 2 H+ <=> Biotin + 2 L-Methionine + 2 5'-Deoxyadenosine (R01078, EC 2.8.1.6). Catalysed by biotin synthase: BF17_14805.

Further reactions:
- 8-Amino-7-(carboxyamino)nonanoate => Dethiobiotin. 8-Amino-7-(carboxyamino)nonanoate + ATP <=> Dethiobiotin + ADP + Orthophosphate (R12934, EC 6.3.3.3). Catalysed by dethiobiotin synthetase: BF17_14820, BF17_20015.
- Biotin => Biotinyl-5'-AMP. ATP + Biotin <=> Diphosphate + Biotinyl-5'-AMP (R01074, EC 6.3.4.15). Catalysed by BirA family transcriptional regulator, biotin operon repressor / biotin---[acetyl-CoA-carboxylase] ligase: BF17_09440.
- Biotinyl-5'-AMP => Holo-[carboxylase]. Biotinyl-5'-AMP + Apo-[carboxylase] <=> AMP + Holo-[carboxylase] (R05145, EC 6.3.4.15). Catalysed by BirA family transcriptional regulator, biotin operon repressor / biotin---[acetyl-CoA-carboxylase] ligase: BF17_09440.
